Archaeal ribosomal proteins in Candidatus Caldarchaeum subterraneum

Genome GCA_000270325.1 (Nitrososphaerota); 28 of 33 orthologous groups present.

- Rpl7Ae, Ribosomal protein L7Ae (RNA K-turn-binding protein) (COG1358): CSUB_C0428 (BAJ50289.1, 123 aa)
- RPP1A, Ribosomal protein L12E/L44/L45/RPP1/RPP2 (COG2058): CSUB_C0161 (BAJ50024.1, 103 aa)
- RPL14A, Ribosomal protein L14E/L6E/L27E (COG2163): CSUB_C0484 (BAJ50345.1, 107 aa)
- RPL15A, Ribosomal protein L15E (COG1632): CSUB_C0450 (BAJ50311.1, 143 aa)
- RPL18A, Ribosomal protein L18E (COG1727): CSUB_C0318 (BAJ50179.1, 107 aa)
- RPL19A, Ribosomal protein L19E (COG2147): CSUB_C0476 (BAJ50337.1, 146 aa)
- RPL21A, Ribosomal protein L21E (COG2139): CSUB_C0184 (BAJ50045.1, 95 aa)
- RPL24A, Ribosomal protein L24E (COG2075): CSUB_C0430 (BAJ50291.1, 57 aa)
- RPL30E, Ribosomal protein L30E (COG1911): CSUB_C1098 (BAJ50950.1, 106 aa)
- RPL31A, Ribosomal protein L31E (COG2097): CSUB_C0513 (BAJ50374.1, 93 aa)
- Rpl32e, Ribosomal protein L32E (COG1717): CSUB_C0475 (BAJ50336.1, 128 aa)
- RPL43A, Ribosomal protein L37AE/L43A (COG1997): CSUB_C1580 (BAJ51431.1, 76 aa)
- RPL37A, Ribosomal protein L37E (COG2126): CSUB_C1107 (BAJ50959.1, 55 aa)
- RPL40A, Ribosomal protein L40E (COG1552): CSUB_C1087 (BAJ50939.1, 53 aa)
- RPL42A, Ribosomal protein L44E (COG1631): CSUB_C1550 (BAJ51401.1, 100 aa)
- RPS3A, Ribosomal protein S3AE (COG1890): CSUB_C0447 (BAJ50308.1, 206 aa)
- RPS4A, Ribosomal protein S4E (COG1471): CSUB_C0470 (BAJ50331.1, 238 aa)
- RPS6A, Ribosomal protein S6E (S10) (COG2125): CSUB_C0439 (BAJ50300.1, 141 aa)
- RPS8A, Ribosomal protein S8E (COG2007): CSUB_C0290 (BAJ50151.1, 129 aa)
- RPS17A, Ribosomal protein S17E (COG1383): CSUB_C0797 (BAJ50655.1, 71 aa)
- RPS19A, Ribosomal protein S19E (S16A) (COG2238): CSUB_C0785 (BAJ50643.1, 143 aa)
- RPS24A, Ribosomal protein S24E (COG2004): CSUB_C0438 (BAJ50299.1, 99 aa)
- RPS25, Ribosomal protein S25e (COG4901): CSUB_C1651 (BAJ51502.1, 121 aa)
- RPS26B, Ribosomal protein S26e (COG4830): CSUB_C0254 (BAJ50115.1, 94 aa)
- RPS27ae, Ribosomal protein S27AE (COG1998): CSUB_C0437 (BAJ50298.1, 52 aa)
- RPS27A, Ribosomal protein S27E (COG2051): CSUB_C1551 (BAJ51402.1, 66 aa)
- RPS28A, Ribosomal protein S28E/S33 (COG2053): CSUB_C0429 (BAJ50290.1, 73 aa)
- RPS30, Ribosomal protein S30 (COG4919): CSUB_C0276 (BAJ50137.1, 51 aa)
Not found in this genome: RPL13 (COG4352), RPL20A (COG2157), RPL34A (COG2174), Rpl35A (COG2451), RPL39 (COG2167)
